Organism: Rattus norvegicus (translated from human by orthology)

Regulation collected from pathway and interaction resources:
Phosphorylation at Ser16 by Prkaca [PhosphoSite]; Prkaca [PhosphoSite, phosphoELM]; Prkx [PhosphoSite, phosphoELM]

Target: Pah
Identifier: P04176
Protein name: Phenylalanine-4-hydroxylase